Organism: Snodgrassella communis. Proteins placed by automatic annotation (unreviewed entries).

Sub-pathway: L-valine from pyruvate
Step 1 of 4: acetolactate synthase (EC 2.2.1.6). Genes: SALWKB29_0857 (A0A066THB9), SALWKB29_0856 (A0A836MS83)
  2 pyruvate + H(+) = (2S)-2-acetolactate + CO2 [RHEA:25249]
Step 2 of 4: ketol-acid reductoisomerase (NADP(+)) (EC 1.1.1.86); ketol-acid reductoisomerase [NAD(P)(+)] (EC 1.1.1.383). Genes: ilvC (SALWKB29_0858, A0A837B1S6)
  (2R)-2,3-dihydroxy-3-methylbutanoate + NADP(+) = (2S)-2-acetolactate + NADPH + H(+) [RHEA:22068]
  (2R,3R)-2,3-dihydroxy-3-methylpentanoate + NADP(+) = (S)-2-ethyl-2-hydroxy-3-oxobutanoate + NADPH + H(+) [RHEA:13493]
Step 3 of 4: dihydroxy-acid dehydratase (EC 4.2.1.9). Genes: ilvD (SALWKB29_0259, A0A836MSS7)
  (2R)-2,3-dihydroxy-3-methylbutanoate = 3-methyl-2-oxobutanoate + H2O [RHEA:24809]
  (2R,3R)-2,3-dihydroxy-3-methylpentanoate = (S)-3-methyl-2-oxopentanoate + H2O [RHEA:27694]
Step 4 of 4: branched-chain-amino-acid transaminase (EC 2.6.1.42). Genes: ilvE (SALWKB29_1895, A0A836MQ02)
  L-leucine + 2-oxoglutarate = 4-methyl-2-oxopentanoate + L-glutamate [RHEA:18321]
  L-valine + 2-oxoglutarate = 3-methyl-2-oxobutanoate + L-glutamate [RHEA:24813]
  L-isoleucine + 2-oxoglutarate = (S)-3-methyl-2-oxopentanoate + L-glutamate [RHEA:24801]

Pathway: L-valine biosynthesis (amino-acid biosynthesis) in Snodgrassella communis.
